Organism: Zoysia japonica ssp. nagirizaki
Source: MapMan bin assignment (PLAZA 5.0)

Genes assigned to this bin (2):
- Zjn_sc00008.1.g09130.1.sm.mkhc
- Zjn_sc00018.1.g01520.1.sm.mkhc

MapMan bin: Cell cycle organisation > DNA replication > elongation > DNA-tracking platform > sliding clamp protein (PCNA)
Identifier: 13.2.3.4.1
Parent bin: Cell cycle organisation > DNA replication > elongation > DNA-tracking platform
